EMBL GEMs Bacillus clarkii DSM 8720: Amino acids and related molecules
Organism: Bacillus clarkii DSM 8720
20 reactions and 20 genes.
The model file names no subsystems; reactions are grouped by the subsystem or pathway that their identifiers have in BiGG, VMH, KEGG or MetaCyc, so a group may be only a fragment of its pathway.

- N2-Acetyl-L-ornithine + H2O -> Acetate + L Ornithine in the cytosol. Acetylornithine deacetylase (EC 3.5.1.14, 3.5.1.16), encoded by WP_078597024.1.
- H2O + N6 Acetyl LL 2 6 diaminopimelate <-> LL-2,6-Diaminoheptanedioate + Acetate in the cytosol. N6 acetyl LL 2 6 diaminoheptanedioate amidohydrolase, encoded by WP_078597992.1.
- Carbamoyl phosphate + L Ornithine <-> L-Citrulline + H+ + Phosphate in the cytosol. Ornithine carbamoyltransferase (EC 2.1.3.3), encoded by WP_078593400.1.
- 2-Oxoglutarate + L Ornithine -> L-Glutamate + L-Glutamate 5-semialdehyde in the cytosol. Ornithine transaminase (EC 2.6.1.13), encoded by WP_078592690.1.
- L-Glutamate + N Acetyl L 2 amino 6 oxopimelate -> 2-Oxoglutarate + N6 Acetyl LL 2 6 diaminopimelate in the cytosol. Acetyl L L diaminopimelate aminotransferase, encoded by WP_078596828.1.
- L-Glutamate + 3-(Imidazol-4-yl)-2-oxopropyl phosphate -> 2-Oxoglutarate + H+ + L-Histidinol phosphate in the cytosol. Histidinol phosphate transaminase (EC 2.6.1.9), encoded by WP_078594408.1 or WP_078596911.1.
- Acetyl-CoA + H2O + 2,3,4,5-Tetrahydrodipicolinate -> CoA + N Acetyl L 2 amino 6 oxopimelate in the cytosol. Tetrahydrodipicolinate acetyltransferase (EC 2.3.1.-, 2.3.1.89), encoded by WP_078595406.1.
- L-Arginine + H2O -> Urea + L Ornithine in the cytosol. Arginase (EC 3.5.3.1), encoded by WP_078592689.1.
- D-Alanyl-D-alanine + H2O -> 2 D-Alanine in the extracellular space. D alanyl aminopeptidase (EC 3.4.13.22), encoded by WP_078596715.1.
- (R)-2,3-Dihydroxy-3-methylpentanoate -> H2O + R 2 Oxo 3 methylpentanoate in the cytosol. Dihydroxy acid dehydratase  2 3 dihydroxy 3 methylpentanoate, encoded by WP_078597420.1.
- H2O + L-Isoleucine + NAD+ <-> H+ + NADH + Ammonium + R 2 Oxo 3 methylpentanoate in the cytosol. Isoleucine dehydrogenase (EC 1.4.1.20, 1.4.1.9), encoded by WP_078597053.1.
- Reduced glutathione + H2O <-> Cys-Gly + L-Glutamate in the extracellular space. Gamma glutamyltransferase (EC 3.4.19, 3.4.19.13), encoded by WP_078594370.1.
- L-Glutamine + 5-[(5-phospho-1-deoxyribulos-1-ylamino)methylideneamino]-1-(5-phosphoribosyl)imidazole-4-carboxamide -> 5-Amino-1-(5-Phospho-D-ribosyl)imidazole-4-carboxamide + D-erythro-1-(Imidazol-4-yl)glycerol 3-phosphate + L-Glutamate + 2 H+ in the cytosol. Imidazole glycerol 3 phosphate synthase (EC 2.4.2.-, 4.1.3.-, 4.3.2.), encoded by WP_078594412.1.
- D-erythro-1-(Imidazol-4-yl)glycerol 3-phosphate + H+ -> H2O + 3-(Imidazol-4-yl)-2-oxopropyl phosphate in the cytosol. Imidazoleglycerol phosphate dehydratase (EC 4.2.1.19), encoded by WP_078594406.1.
- H2O + 4-Imidazolone-5-propanoate -> N-Formimidoyl-L-glutamate in the cytosol. Imidazolonepropionase (EC 3.5.2, 3.5.2.7), encoded by WP_078592440.1.
- H2O + N-Formimidoyl-L-glutamate -> L-Glutamate + Formamide in the cytosol. Formimidoylglutamase (EC 3.5.3.8), encoded by WP_078592441.1.
- CoA + NAD+ + S Methylmalonate semialdehyde -> CO2 + NADH + Propanoyl-CoA in the cytosol. Methylmalonate semialdehyde dehydrogenase  acylating, no gene assigned.
- H+ + H2O + 1-(5-Phosphoribosyl)-AMP -> 1-(5-Phosphoribosyl)-5-[(5-phosphoribosylamino)methylideneamino]imidazole-4-carboxamide in the cytosol. Phosphoribosyl AMP cyclohydrolase (EC 3.5.4.19), encoded by WP_078594414.1.
- L-Cysteine + H2O -> H+ + Hydrogen sulfide + Ammonium + Pyruvate in the cytosol. Tryptophanase  L cysteine (EC 4.4.1.1, 4.4.1.28, 4.4.1.8), encoded by WP_078595396.1.
- L-Aspartate + 2-keto-4-methylthiobutyrate -> L-Methionine + Oxaloacetate in the cytosol. 2 keto 4 methylthiobutyrate transamination, encoded by WP_078595862.1.

Genes: WP_078597024.1, WP_078597992.1, WP_078595406.1, WP_078596828.1, WP_078592689.1, WP_078596715.1, WP_078597420.1, WP_078592441.1, WP_078594370.1, WP_078594408.1, WP_078596911.1, WP_078594412.1, WP_078594406.1, WP_078597053.1, WP_078592440.1, WP_078593400.1, WP_078592690.1, WP_078594414.1, WP_078595396.1, WP_078595862.1